Organism: Streptomyces oceani. Proteins placed by automatic annotation (unreviewed entries).

Sub-pathway: 7,8-diaminononanoate from 8-amino-7-oxononanoate (SAM route)
Step 1 of 1: adenosylmethionine--8-amino-7-oxononanoate transaminase (EC 2.6.1.62). Genes: bioA (AN216_25755, A0A1E7JMM6)
  (8S)-8-amino-7-oxononanoate + S-adenosyl-L-methionine = S-adenosyl-4-methylsulfanyl-2-oxobutanoate + (7R,8S)-7,8-diammoniononanoate [RHEA:16861]

Sub-pathway: biotin from 7,8-diaminononanoate
Step 1 of 2: dethiobiotin synthase (EC 6.3.3.3). Genes: bioD (AN216_25750, A0A1E7JMI0)
  (7R,8S)-7,8-diammoniononanoate + CO2 + ATP = (4R,5S)-dethiobiotin + ADP + phosphate + 3 H(+) [RHEA:15805]
Step 2 of 2: biotin synthase (EC 2.8.1.6). Genes: bioB (AN216_25760, A0A1E7JMH3)
  (4R,5S)-dethiobiotin + (sulfur carrier)-SH + 2 reduced [2Fe-2S]-[ferredoxin] + 2 S-adenosyl-L-methionine = (sulfur carrier)-H + biotin + 2 5'-deoxyadenosine + 2 L-methionine + 2 oxidized [2Fe-2S]-[ferredoxin] [RHEA:22060]

Pathway: biotin biosynthesis (cofactor biosynthesis) in Streptomyces oceani.
